A KEGG organism pathway
Organism: Psychroserpens sp. NJDZ02 (Prokaryotes > Bacteria > Bacteroidota > Psychroserpens)
Projected from a reference pathway through KEGG orthologs, so not all of it need apply to this organism.

Reactions:
  UDP-N-acetyl-alpha-D-glucosamine => UDP-N-acetyl-3-(1-carboxyvinyl)-D-glucosamine. Phosphoenolpyruvate + UDP-N-acetyl-alpha-D-glucosamine <=> UDP-N-acetyl-3-(1-carboxyvinyl)-D-glucosamine + Orthophosphate (R00660, EC 2.5.1.7). Catalysed by UDP-N-acetylglucosamine 1-carboxyvinyltransferase: murA (E9099_00295).
  UDP-N-acetyl-3-(1-carboxyvinyl)-D-glucosamine => UDP-N-acetylmuramate. UDP-N-acetylmuramate + NAD+ <=> UDP-N-acetyl-3-(1-carboxyvinyl)-D-glucosamine + NADH + H+ (R03191, EC 1.3.1.98). Catalysed by UDP-N-acetylmuramate dehydrogenase: murB (E9099_02930).
  UDP-N-acetylmuramate => UDP-N-acetylmuramoyl-L-alanine. ATP + UDP-N-acetylmuramate + L-Alanine <=> ADP + Orthophosphate + UDP-N-acetylmuramoyl-L-alanine (R03193, EC 6.3.2.8). Catalysed by UDP-N-acetylmuramate--alanine ligase: E9099_04225.
  UDP-N-acetylmuramoyl-L-alanine => UDP-N-acetylmuramoyl-L-alanyl-D-glutamate. ATP + UDP-N-acetylmuramoyl-L-alanine + D-Glutamate <=> ADP + Orthophosphate + UDP-N-acetylmuramoyl-L-alanyl-D-glutamate (R02783, EC 6.3.2.9). Catalysed by UDP-N-acetylmuramoylalanine--D-glutamate ligase: murD (E9099_04240).
  UDP-N-acetylmuramoyl-L-alanyl-gamma-D-glutamyl-L-lysine + D-Alanyl-D-alanine => UDPMurNAc(oyl-L-Ala-D-gamma-Glu-L-Lys-D-Ala-D-Ala). ATP + UDP-N-acetylmuramoyl-L-alanyl-gamma-D-glutamyl-L-lysine + D-Alanyl-D-alanine <=> ADP + Orthophosphate + UDPMurNAc(oyl-L-Ala-D-gamma-Glu-L-Lys-D-Ala-D-Ala) (R04573, EC 6.3.2.10). Catalysed by UDP-N-acetylmuramoyl-tripeptide--D-alanyl-D-alanine ligase: murF (E9099_09940).
  UDPMurNAc(oyl-L-Ala-D-gamma-Glu-L-Lys-D-Ala-D-Ala) + di-trans,poly-cis-Undecaprenyl phosphate => MurAc(oyl-L-Ala-D-gamma-Glu-L-Lys-D-Ala-D-Ala)-diphospho-undecaprenol. UDPMurNAc(oyl-L-Ala-D-gamma-Glu-L-Lys-D-Ala-D-Ala) + di-trans,poly-cis-Undecaprenyl phosphate <=> UMP + MurAc(oyl-L-Ala-D-gamma-Glu-L-Lys-D-Ala-D-Ala)-diphospho-undecaprenol (R05629, EC 2.7.8.13). Catalysed by phospho-N-acetylmuramoyl-pentapeptide-transferase: E9099_04245.
  MurAc(oyl-L-Ala-D-gamma-Glu-L-Lys-D-Ala-D-Ala)-diphospho-undecaprenol => Undecaprenyl-diphospho-N-acetylmuramoyl-(N-acetylglucosamine)-L-alanyl-gamma-D-glutamyl-L-lysyl-D-alanyl-D-alanine. MurAc(oyl-L-Ala-D-gamma-Glu-L-Lys-D-Ala-D-Ala)-diphospho-undecaprenol + UDP-N-acetyl-alpha-D-glucosamine <=> Undecaprenyl-diphospho-N-acetylmuramoyl-(N-acetylglucosamine)-L-alanyl-gamma-D-glutamyl-L-lysyl-D-alanyl-D-alanine + UDP (R05662, EC 2.4.1.227). Catalysed by UDP-N-acetylglucosamine--N-acetylmuramyl-(pentapeptide) pyrophosphoryl-undecaprenol N-acetylglucosamine transferase: murG (E9099_04230).
  UDP-N-acetylmuramoyl-L-alanyl-D-glutamate => UDP-N-acetylmuramoyl-L-alanyl-gamma-D-glutamyl-meso-2,6-diaminopimelate. ATP + UDP-N-acetylmuramoyl-L-alanyl-D-glutamate + meso-2,6-Diaminoheptanedioate <=> ADP + Orthophosphate + UDP-N-acetylmuramoyl-L-alanyl-gamma-D-glutamyl-meso-2,6-diaminopimelate (R02788, EC 6.3.2.13). Catalysed by UDP-N-acetylmuramoyl-L-alanyl-D-glutamate--2,6-diaminopimelate ligase: E9099_04250.
  UDP-N-acetylmuramoyl-L-alanyl-gamma-D-glutamyl-meso-2,6-diaminopimelate + D-Alanyl-D-alanine => UDP-N-acetylmuramoyl-L-alanyl-D-glutamyl-6-carboxy-L-lysyl-D-alanyl-D-alanine. ATP + UDP-N-acetylmuramoyl-L-alanyl-gamma-D-glutamyl-meso-2,6-diaminopimelate + D-Alanyl-D-alanine <=> ADP + Orthophosphate + UDP-N-acetylmuramoyl-L-alanyl-D-glutamyl-6-carboxy-L-lysyl-D-alanyl-D-alanine (R04617, EC 6.3.2.10). Catalysed by UDP-N-acetylmuramoyl-tripeptide--D-alanyl-D-alanine ligase: murF.
  UDP-N-acetylmuramoyl-L-alanyl-D-glutamyl-6-carboxy-L-lysyl-D-alanyl-D-alanine + di-trans,poly-cis-Undecaprenyl phosphate => Undecaprenyl-diphospho-N-acetylmuramoyl-L-alanyl-D-glutamyl-meso-2,6-diaminopimeloyl-D-alanyl-D-alanine. UDP-N-acetylmuramoyl-L-alanyl-D-glutamyl-6-carboxy-L-lysyl-D-alanyl-D-alanine + di-trans,poly-cis-Undecaprenyl phosphate <=> UMP + Undecaprenyl-diphospho-N-acetylmuramoyl-L-alanyl-D-glutamyl-meso-2,6-diaminopimeloyl-D-alanyl-D-alanine (R05630, EC 2.7.8.13). Catalysed by phospho-N-acetylmuramoyl-pentapeptide-transferase: E9099_04245.
  Undecaprenyl-diphospho-N-acetylmuramoyl-L-alanyl-D-glutamyl-meso-2,6-diaminopimeloyl-D-alanyl-D-alanine => Undecaprenyl-diphospho-N-acetylmuramoyl-(N-acetylglucosamine)-L-alanyl-D-glutamyl-meso-2,6-diaminopimeloyl-D-alanyl-D-alanine. Undecaprenyl-diphospho-N-acetylmuramoyl-L-alanyl-D-glutamyl-meso-2,6-diaminopimeloyl-D-alanyl-D-alanine + UDP-N-acetyl-alpha-D-glucosamine <=> Undecaprenyl-diphospho-N-acetylmuramoyl-(N-acetylglucosamine)-L-alanyl-D-glutamyl-meso-2,6-diaminopimeloyl-D-alanyl-D-alanine + UDP (R05032, EC 2.4.1.227). Catalysed by UDP-N-acetylglucosamine--N-acetylmuramyl-(pentapeptide) pyrophosphoryl-undecaprenol N-acetylglucosamine transferase: murG.
  UDP-N-acetyl-3-(1-carboxyvinyl)-D-glucosamine => UDP-N-acetylmuramate. UDP-N-acetylmuramate + NADP+ <=> UDP-N-acetyl-3-(1-carboxyvinyl)-D-glucosamine + NADPH + H+ (R03192, EC 1.3.1.98). Catalysed by UDP-N-acetylmuramate dehydrogenase: murB.
  D-Alanine <=> D-Alanyl-D-alanine. ATP + 2 D-Alanine <=> ADP + Orthophosphate + D-Alanyl-D-alanine (R01150, EC 6.3.2.4). Catalysed by D-alanine-D-alanine ligase: E9099_10235.
  trans,trans-Farnesyl diphosphate => di-trans,poly-cis-Undecaprenyl diphosphate. trans,trans-Farnesyl diphosphate + 8 Isopentenyl diphosphate <=> di-trans,poly-cis-Undecaprenyl diphosphate + 8 Diphosphate (R06447, EC 2.5.1.31). Catalysed by undecaprenyl diphosphate synthase: E9099_09410.
  di-trans,poly-cis-Undecaprenyl diphosphate => di-trans,poly-cis-Undecaprenyl phosphate. di-trans,poly-cis-Undecaprenyl diphosphate + H2O <=> di-trans,poly-cis-Undecaprenyl phosphate + Orthophosphate (R05627, EC 3.6.1.27). Catalysed by undecaprenyl-diphosphatase: E9099_05320; undecaprenyl-diphosphatase: E9099_01600.

Other genes on the map:
  mtgA (E9099_07470): monofunctional biosynthetic peptidoglycan transglycosylase [K03814; EC 2.4.99.28]
  E9099_06560: penicillin-binding protein [K05366; EC 2.4.99.28, 3.4.16.4]
  pbpC (E9099_07805): penicillin-binding protein 1C [K05367; EC 2.4.99.28]
  mrdA (E9099_03565): penicillin-binding protein 2 [K05515; EC 3.4.16.4]
  E9099_04255: PASTA domain-containing protein [K03587; EC 3.4.16.4]
  E9099_17585: D-alanyl-D-alanine carboxypeptidase family protein [K07260; EC 3.4.17.14]

The pathway described above: Peptidoglycan biosynthesis - Psychroserpens sp. NJDZ02
KEGG pathway psyn00550
Class: Metabolism > Glycan biosynthesis and metabolism

Peptidoglycan is a macromolecule made of long aminosugar strands cross-linked by short peptides. It forms the cell wall in bacteria surrounding the cytoplasmic membrane. The glycan strands are typically comprised of repeating N-acetylglucosamine (GlcNAc) and N-acetylmuramic acid (MurNAc) disaccharides. Each MurNAc is linked to a peptide of three to five amino acid residues. Disaccharide subunits are first assembled on the cytoplasmic side of the bacterial membrane on a polyisoprenoid anchor (lipid I and II). Polymerization of disaccharide subunits by transglycosylases and cross-linking of glycan strands by transpeptidases occur on the other side of the membrane. Bacterial cell wall biosynthesis inhibitors form a major class of antibiotics.
